AMP biosynthesis via salvage pathway in Salimicrobium jeotgali

Class: Purine metabolism. Proteins placed by automatic annotation (unreviewed entries).

Sub-pathway: AMP from ADP
Step 1 of 1: adenylate kinase (EC 2.7.4.3). Genes: adk (MJ3_13359, K2FH03)
  AMP + ATP = 2 ADP [RHEA:12973]

Sub-pathway: AMP from adenine
Step 1 of 1: adenine phosphoribosyltransferase (EC 2.4.2.7). Genes: apt (MJ3_04469, K2FMS8)
  AMP + diphosphate = 5-phospho-alpha-D-ribose 1-diphosphate + adenine [RHEA:16609]
